# AGE-RAGE signaling pathway in diabetic complications - Bos javanicus (banteng)
KEGG pathway bjv04933
Organism: Bos javanicus (banteng) (Eukaryotes > Animals > Mammals > Artiodactyla)
Derived from the reference map by orthology, which does not show that the pathway is active here.
Only part of this genome's gene assignments is listed here.
Class: Human Diseases > Endocrine and metabolic disease

## Interactions and regulation (reference wiring, genes placed by orthology)
AGTR1 indirectly activates TGFB2/TGFB3.
TGFB2/TGFB3 activates TGFBR2.
Calcium cation activates PRKCA group (PRKCA, PRKCB, PRKCD, PRKCE).
PRKCA group indirectly activates MAPK1/MAPK3, MAPK14 group (MAPK14, MAPK13, MAPK12, MAPK11) and MAPK8/MAPK10/MAPK9 by phosphorylation.
PRKCA group indirectly activates CYBB/NOX4.
MAPK14 group indirectly activates JUN and RELA/NFKB1.
MAPK14 group indirectly activates SMAD2/SMAD3 by phosphorylation.
SMAD2/SMAD3 activates SMAD4.
JUN induces expression of AGER, VEGFB/VEGFC/VEGFD, 133231811 [CCL2], SELE, 133250646 [ICAM1], MMP2, IL1B, IL6, CXCL8, TNF, F3 and EDN1.
RELA/NFKB1 induces expression of AGER, VEGFB/VEGFC/VEGFD, 133231811 [CCL2], SELE, 133250646 [ICAM1], MMP2, IL1B, IL6, CXCL8, TNF, F3 and EDN1.
MAPK1/MAPK3 indirectly activates JUN and RELA/NFKB1.
MAPK1/MAPK3 indirectly activates SMAD2/SMAD3 by phosphorylation.
MAPK8/MAPK10/MAPK9 indirectly activates JUN and RELA/NFKB1.
[Protein]-N(epsilon)-(carboxymethyl)lysine/[Protein]-N(epsilon)-(carboxyethyl)lysine/[Protein]-pyrraline activates AGER.
AGER activates CYBB/NOX4.
AGER indirectly activates PLCD4 group (PLCD4, PLCD3, PLCD1, PLCB3, PLCB2, PLCB1, PLCB4, PLCG1, PLCG2) and PIK3CD group (PIK3CD, PIK3CA, PIK3CB, PIK3R1, PIK3R3, PIK3R2).
AGER activates JAK2 by phosphorylation.
PLCD4 group activates Diacylglycerol and D-myo-Inositol 1,4,5-trisphosphate.
Diacylglycerol activates PRKCA group.
PIK3CD group indirectly activates AKT3/AKT2/AKT1 and CASP3.
AKT3/AKT2/AKT1 indirectly activates RELA/NFKB1.
JAK2 activates STAT3, STAT1/STAT3 and STAT5A/STAT5B by phosphorylation.
STAT3 induces expression of PIM1 and NFATC1.
PIM1 indirectly activates NFATC1.
STAT5A/STAT5B induces expression of CCND1.
STAT1/STAT3 induces expression of COL1A1/COL1A2.
CDC42 indirectly activates MAPK8/MAPK10/MAPK9 and MAPK14 group.
KRAS/NRAS indirectly activates MAPK1/MAPK3 and MAPK14 group.
N-Acylsphingosine indirectly activates MAPK8/MAPK10/MAPK9 and MAPK14 group.
MAPK14 group indirectly activates FOXO1 and BAX.
MAPK14 group indirectly inhibits BCL2.
BAX indirectly activates CASP3.
BCL2 indirectly activates CASP3.
MAPK8/MAPK10/MAPK9 indirectly activates FOXO1 and BAX.
MAPK8/MAPK10/MAPK9 indirectly inhibits BCL2.
NOS3 indirectly activates MAPK14 group and MAPK8/MAPK10/MAPK9.
AGER indirectly activates PRKCB.
PRKCB indirectly activates MAPK8/MAPK10/MAPK9.

## Genes
PIK3CD (133227815): phosphatidylinositol-4,5-bisphosphate 3-kinase catalytic subunit alpha/beta/delta [K00922; EC 2.7.1.153]
PIK3CA (133246704): phosphatidylinositol-4,5-bisphosphate 3-kinase catalytic subunit alpha/beta/delta [K00922; EC 2.7.1.153]
PIK3CB (133249688): phosphatidylinositol-4,5-bisphosphate 3-kinase catalytic subunit alpha/beta/delta [K00922; EC 2.7.1.153]
PLCG1 (133259725): phosphatidylinositol phospholipase C, gamma-1 [K01116; EC 3.1.4.11]
MMP2 (133230186): matrix metalloproteinase-2 (gelatinase A) [K01398; EC 3.4.24.24]
CDK4 (133247652): cyclin-dependent kinase 4 [K02089; EC 2.7.11.22]
BAX (133230911): apoptosis regulator BAX [K02159]
BCL2 (133237830): apoptosis regulator Bcl-2 [K02161]
CASP3 (133239873): caspase 3 [K02187; EC 3.4.22.56]
NFKB1 (133249306): nuclear factor NF-kappa-B p105 subunit [K02580]
PIK3R1 (133233505): phosphoinositide-3-kinase regulatory subunit alpha/beta/delta [K02649]
PIK3R3 (133244661): phosphoinositide-3-kinase regulatory subunit alpha/beta/delta [K02649]
PIK3R2 (133250392): phosphoinositide-3-kinase regulatory subunit alpha/beta/delta [K02649]
PRKCA (133232989): classical protein kinase C alpha type [K02677; EC 2.7.11.13]
TNF (133236889): tumor necrosis factor superfamily, member 2 [K03156]
F3 (133244257): coagulation factor III (tissue factor) [K03901]
AGTR1 (133248901): angiotensin II receptor type 1 [K04166]
MAPK1 (133229177): mitogen-activated protein kinase 1/3 [K04371; EC 2.7.11.24]
MAPK3 (133238450): mitogen-activated protein kinase 1/3 [K04371; EC 2.7.11.24]
TGFBR2 (133234995): TGF-beta receptor type-2 [K04388; EC 2.7.11.30]
CDC42 (133233811): cell division control protein 42 [K04393]
MAPK8 (133240572): mitogen-activated protein kinase 8/9/10 (c-Jun N-terminal kinase) [K04440; EC 2.7.11.24]
MAPK10 (133249809): mitogen-activated protein kinase 8/9/10 (c-Jun N-terminal kinase) [K04440; EC 2.7.11.24]
MAPK9 (133250268): mitogen-activated protein kinase 8/9/10 (c-Jun N-terminal kinase) [K04440; EC 2.7.11.24]
MAPK14 (133236154): p38 MAP kinase [K04441; EC 2.7.11.24]
MAPK13 (133236156): p38 MAP kinase [K04441; EC 2.7.11.24]
MAPK12 (133248575): p38 MAP kinase [K04441; EC 2.7.11.24]
MAPK11 (133248576): p38 MAP kinase [K04441; EC 2.7.11.24]
NFATC1 (133237428): nuclear factor of activated T-cells, cytoplasmic 1 [K04446]
JAK2 (133252625): Janus kinase 2 [K04447; EC 2.7.10.2]
JUN (133244514): transcription factor AP-1 [K04448]
AKT3 (133227689): RAC serine/threonine-protein kinase [K04456; EC 2.7.11.1]
AKT2 (133230605): RAC serine/threonine-protein kinase [K04456; EC 2.7.11.1]
AKT1 (133234666): RAC serine/threonine-protein kinase [K04456; EC 2.7.11.1]
SMAD2 (133237722): mothers against decapentaplegic homolog 2 [K04500]
SMAD4 (133237750): mothers against decapentaplegic homolog 4 [K04501]
CCND1 (133241580): G1/S-specific cyclin-D1 [K04503]
IL1B (133257086): interleukin 1 beta [K04519]
STAT3 (133232446): signal transducer and activator of transcription 3 [K04692]
PIM1 (133236192): proto-oncogene serine/threonine-protein kinase Pim-1 [K04702; EC 2.7.11.1]
RELA (133241457): transcription factor p65 [K04735]
IL6 (133245937): interleukin 6 [K05405]
VEGFC (133239838): vascular endothelial growth factor C/D [K05449]
VEGFD (133242099): vascular endothelial growth factor C/D [K05449]
FN1 (133228549): fibronectin 1 [K05717]
PLCD4 (133228868): phosphatidylinositol phospholipase C, delta [K05857; EC 3.1.4.11]
PLCD3 (133232566): phosphatidylinositol phospholipase C, delta [K05857; EC 3.1.4.11]
PLCD1 (133235056): phosphatidylinositol phospholipase C, delta [K05857; EC 3.1.4.11]
PLCB3 (133241372): phosphatidylinositol phospholipase C, beta [K05858; EC 3.1.4.11]
PLCB2 (133256051): phosphatidylinositol phospholipase C, beta [K05858; EC 3.1.4.11]
PLCB1 (133258896): phosphatidylinositol phospholipase C, beta [K05858; EC 3.1.4.11]
PLCB4 (133258898): phosphatidylinositol phospholipase C, beta [K05858; EC 3.1.4.11]
PLCG2 (133229919): phosphatidylinositol phospholipase C, gamma-2 [K05859; EC 3.1.4.11]
PRKCD (133235316): novel protein kinase C delta type [K06068; EC 2.7.11.13]
COL1A1 (133232236): collagen type I alpha [K06236]
COL1A2 (133245836): collagen type I alpha [K06236]
COL4A4 (133229880): collagen type IV alpha [K06237]
COL4A3 (133229935): collagen type IV alpha [K06237]
COL4A6 (133243023): collagen type IV alpha [K06237]
COL4A5 (133243026): collagen type IV alpha [K06237]
COL4A2 (133258606): collagen type IV alpha [K06237]
COL4A1 (133258607): collagen type IV alpha [K06237]
133250646: intercellular adhesion molecule 1 [K06490]
SELE (133227718): selectin, endothelial cell [K06494]
CDKN1B (133248083): cyclin-dependent kinase inhibitor 1B [K06624]
FOXO1 (133258283): forkhead box protein O1 [K07201]
KRAS (133248006): GTPase KRas [K07827]
NRAS (133243503): GTPase NRas [K07828]
CXCL8 (133249692): interleukin 8 [K10030]
STAT1 (133261771): signal transducer and activator of transcription 1 [K11220]
STAT5A (133232444): signal transducer and activator of transcription 5A [K11223]
STAT5B (133232445): signal transducer and activator of transcription 5B [K11224]
NOS3 (133246648): nitric-oxide synthase, endothelial [K13242; EC 1.14.13.39]
TGFB2 (133227587): transforming growth factor beta-2 [K13376]
TGFB3 (133254999): transforming growth factor beta-3 [K13377]
133231811: C-C motif chemokine 2 [K14624]
EDN1 (133236695): endothelin-1 [K16366]
VEGFB (133241386): vascular endothelial growth factor B [K16858]
PRKCE (133256961): novel protein kinase C epsilon type [K18050; EC 2.7.11.13]
PRKCB (133238399): classical protein kinase C beta type [K19662; EC 2.7.11.13]
AGER (133236466): receptor for advanced glycosylation end products [K19722]
CYBB (133243489): NADPH oxidase 2 [K21421; EC 1.-.-.-]
NOX4 (133241019): NADPH oxidase 4 [K21423; EC 1.6.3.-]
SMAD3 (133255670): mothers against decapentaplegic homolog 3 [K23605]
